Mismatch repair - Blastochloris tepida
KEGG pathway blag03430
Organism: Blastochloris tepida (Prokaryotes > Bacteria > Alphaproteobacteria > Blastochloris)
Derived from the reference map by orthology, which does not show that the pathway is active here.
Class: Genetic Information Processing > Replication and repair

DNA mismatch repair (MMR) is a highly conserved biological pathway that plays a key role in maintaining genomic stability. MMR corrects DNA mismatches generated during DNA replication, thereby preventing mutations from becoming permanent in dividing cells. MMR also suppresses homologous recombination and was recently shown to play a role in DNA damage signaling. Defects in MMR are associated with genome-wide instability, predisposition to certain types of cancer including HNPCC, resistance to certain chemotherapeutic agents, and abnormalities in meiosis and sterility in mammalian systems. The Escherichia coli MMR pathway has been extensively studied and is well characterized. In E. coli, the mismatch-activated MutS-MutL-ATP complex licenses MutH to incise the nearest unmethylated GATC sequence. UvrD and an exonuclease generate a gap. This gap is filled by pol III and DNA ligase. The GATC sites are then methylated by Dam. Several human MMR proteins have been identified based on their homology to E. coli MMR proteins. These include human homologs of MutS and MutL. Although E. coli MutS and MutL proteins are homodimers, human MutS and MutL homologs are heterodimers. The role of hemimethylated dGATC sites as a signal for strand discrimination is not conserved from E. coli to human. Human MMR is presumed to be nick-directed in vivo, and is thought to discriminate daughter and template strands using a strand-specific nick.

Genes:
- mutS (BLTE_31790): DNA mismatch repair protein MutS [K03555]
- mutL (BLTE_01370): DNA mismatch repair protein MutL [K03572]
- pcrA (BLTE_00550): DNA helicase [K03657; EC 5.6.2.4]
- xseA (BLTE_23590): exodeoxyribonuclease 7 large subunit [K03601; EC 3.1.11.6]
- xseB (BLTE_24390): exodeoxyribonuclease 7 small subunit [K03602; EC 3.1.11.6]
- recJ (BLTE_19360): single-stranded-DNA-specific exonuclease [K07462; EC 3.1.-.-]
- ssb_1 (BLTE_11720): single-stranded DNA-binding protein [K03111]
- ssb_2 (BLTE_13380): single-stranded DNA-binding protein [K03111]
- dnaE (BLTE_09320): DNA-directed DNA polymerase [K02337; EC 2.7.7.7]
- dnaN (BLTE_07800): DNA polymerase III subunit beta [K02338; EC 2.7.7.7]
- BLTE_35530: DNA polymerase III subunit gamma/tau [K02343; EC 2.7.7.7]
- holA (BLTE_32600): DNA polymerase III subunit delta [K02340; EC 2.7.7.7]
- BLTE_14610: DNA polymerase III subunit delta' [K02341; EC 2.7.7.7]
- BLTE_14710: 3'-5' exonuclease [K02342; EC 2.7.7.7]
- BLTE_27930: hypothetical protein [K02342; EC 2.7.7.7]
- dnaQ (BLTE_32460): DNA polymerase III subunit epsilon [K02342; EC 2.7.7.7]
- BLTE_04130: DNA polymerase III subunit chi [K02339; EC 2.7.7.7]
- ligA (BLTE_02930): DNA ligase [K01972; EC 6.5.1.2]
- BLTE_20880: DNA methyltransferase [K06223; EC 2.1.1.72]
